Menaquinone biosynthesis in Pelagovum pacificum SM1903

Genome GCF_016134045.1 (Alphaproteobacteria); 5 of 12 orthologous groups present.

- MenH, 2-succinyl-6-hydroxy-2,4-cyclohexadiene-1-carboxylate synthase (COG0596; EC 4.2.99.20): I8N54_RS00220 (WP_197097560.1, 273 aa), I8N54_RS01605 (WP_140194257.1, 241 aa), I8N54_RS02570 (WP_140194069.1, 232 aa), I8N54_RS02580 (WP_140194067.1, 266 aa), I8N54_RS02595 (WP_140194064.1, 274 aa), I8N54_RS05265 (WP_140193567.1, 349 aa), I8N54_RS05770 (WP_140193471.1, 273 aa), I8N54_RS08730 (WP_197097445.1, 317 aa), I8N54_RS10640 (WP_140192586.1, 661 aa), I8N54_RS10650 (WP_140192584.1, 648 aa), I8N54_RS12385 (WP_140197158.1, 235 aa), I8N54_RS12405 (WP_140197162.1, 242 aa), I8N54_RS13510 (WP_140197540.1, 282 aa), I8N54_RS19385 (WP_140194836.1, 331 aa)
  5-enolpyruvoyl-6-hydroxy-2-succinyl-cyclohex-3-ene-1-carboxylate = (1R,6R)-6-hydroxy-2-succinyl-cyclohexa-2,4-diene-1-carboxylate + pyruvate
- MenE/FadK, O-succinylbenzoic acid-CoA ligase (COG0318; EC 6.2.1.26): I8N54_RS04885 (WP_140193637.1, 625 aa), I8N54_RS18420 (WP_231592597.1, 484 aa)
  2-succinylbenzoate + ATP + CoA = 2-succinylbenzoyl-CoA + AMP + diphosphate
- FadM, 1,4-dihydroxy-2-naphthoyl-CoA hydrolase (COG0824; EC 3.1.2.28): I8N54_RS12690 (WP_140197211.1, 129 aa), I8N54_RS19520 (WP_140194782.1, 177 aa)
  1,4-dihydroxy-2-naphthoyl-CoA + H2O = 1,4-dihydroxy-2-naphthoate + CoA + H(+)
- Add, 6-amino-6-deoxyfutalosine deaminase (COG1816; EC 3.5.4.40): I8N54_RS01685 (WP_140194241.1, 333 aa)
  6-amino-6-deoxyfutalosine + H2O + H(+) = futalosine + NH4(+)
- MtnN, Futalosine hydrolase (COG0775; EC 3.2.2.26): I8N54_RS00160 (WP_140194587.1, 493 aa)
  futalosine + H2O = dehypoxanthine futalosine + hypoxanthine
Not found in this genome: MenF (COG1169), MenD (COG1165), MenC (COG1441), MenB (COG0447), MenA (COG1575), MqnA (COG1427), MqnD (COG2107)
